Organism: Vanilla planifolia
Source: MapMan bin assignment (PLAZA 5.0)

Genes assigned to this bin (5):
HPP92_002623, HPP92_010593, HPP92_010875, HPP92_012771, HPP92_017302

MapMan bin: Coenzyme metabolism > S-adenosyl methionine (SAM) cycle > S-adenosyl methionine synthetase
Identifier: 7.3.1
Parent bin: Coenzyme metabolism > S-adenosyl methionine (SAM) cycle
